Lipoate biosynthesis in Cycloclasticus zancles 78-ME

Genome GCF_000442595.1 (Gammaproteobacteria); 2 of 3 orthologous groups present.

- LipA, Lipoate synthase (COG0320; EC 2.8.1.8): CYCME_RS03430 (WP_015006558.1, 324 aa)
  [[Fe-S] cluster scaffold protein carrying a second [4Fe-4S](2+) cluster] + N(6)-octanoyl-L-lysyl-[protein] + 2 oxidized [2Fe-2S]-[ferredoxin] + 2 S-adenosyl-L-methionine + 4 H(+) = [[Fe-S] cluster scaffold protein] + N(6)-[(R)-dihydrolipoyl]-L-lysyl-[protein] + 4 Fe(3+) + 2 hydrogen sulfide + 2 5'-deoxyadenosine + 2 L-methionine + 2 reduced [2Fe-2S]-[ferredoxin]
- LipB, Lipoate-protein ligase B (COG0321; EC 2.3.1.181): CYCME_RS03435 (WP_016390614.1, 223 aa)
  octanoyl-[ACP] + L-lysyl-[protein] = N(6)-octanoyl-L-lysyl-[protein] + holo-[ACP] + H(+)
Not found in this genome: LplA (COG0095)
